One subsystem of KBase model GCF_000008645.1, a genome-scale metabolic model of Methanothermobacter thermautotrophicus str. Delta H: 3 reactions.
The model file names no subsystems; reactions are grouped by the subsystem or pathway that their identifiers have in BiGG, VMH, KEGG or MetaCyc, so a group may be only a fragment of its pathway.

1. 5,6,7,8-Tetrahydrofolate:NADP+ oxidoreductase, EC 1.5.1.3
   NADPH + H+ + Dihydrofolate → NADP + Tetrahydrofolate  (cytosol)

2. Formate:tetrahydrofolate ligase (ADP-forming), EC 6.3.4.3
   ATP + Formate + Tetrahydrofolate → ADP + Phosphate + 10-Formyltetrahydrofolate  (cytosol)

3. 5-methyltetrahydrofolate:NAD+ oxidoreductase, EC 1.5.1.20
   NADH + H+ + 5-10-Methylenetetrahydrofolate → NAD + 5-Methyltetrahydrofolate  (cytosol)

Subsystem: One carbon pool by folate